Organism: Zea mays
Source: MapMan bin assignment (MapMan store resource 537)

Genes assigned to this bin (4):
- LOC100192051 (uncharacterized LOC100192051)
- LOC100282686 (metal tolerance protein A2)
- LOC100381425 (Cation efflux family protein)
- LOC103643305 (Cation efflux family protein)

MapMan bin: Nutrient uptake > transition metal homeostasis > transport > zinc cation transporter (Zn-CDF)
Identifier: 25.4.4.6
Parent bin: Nutrient uptake > transition metal homeostasis > transport
